Organism: Mus spicilegus. Proteins placed by automatic annotation (unreviewed entries).

Sub-pathway: phosphatidylethanolamine from CDP-diacylglycerol
Step 2 of 2: phosphatidylserine decarboxylase (EC 4.1.1.65). Genes: PISD (A0A8C6HQ05)
  a 1,2-diacyl-sn-glycero-3-phospho-L-serine + H(+) = a 1,2-diacyl-sn-glycero-3-phosphoethanolamine + CO2 [RHEA:20828]

Sub-pathway: phosphatidylethanolamine from ethanolamine
Step 2 of 3: ethanolamine-phosphate cytidylyltransferase (EC 2.7.7.14). Genes: ENSMSIG00000000074.1 (A0A8C6G4R4)
  phosphoethanolamine + CTP + H(+) = CDP-ethanolamine + diphosphate [RHEA:24592]

Not placed at a step:
Other members. Genes: ENSMSIG00000021330.1 (A0A8C6N029)

Pathway: phosphatidylethanolamine biosynthesis (phospholipid metabolism) in Mus spicilegus.
